Adenosylcobalamin biosynthesis in Enterobacter cloacae

Class: Cofactor biosynthesis. Proteins placed by automatic annotation (unreviewed entries).

Sub-pathway: adenosylcobalamin from cob(II)yrinate a,c-diamide
Step 2 of 7: corrinoid adenosyltransferase (EC 2.5.1.17). Genes: A0A0U3K3B3
  2 cob(II)yrinate a,c diamide + reduced [electron-transfer flavoprotein] + 2 ATP = 2 adenosylcob(III)yrinate a,c-diamide + 2 triphosphate + oxidized [electron-transfer flavoprotein] + 3 H(+) [RHEA:11528]
  2 cob(II)alamin + reduced [electron-transfer flavoprotein] + 2 ATP = 2 adenosylcob(III)alamin + 2 triphosphate + oxidized [electron-transfer flavoprotein] + 3 H(+) [RHEA:28671]
